Transport in Algoriphagus ornithinivorans DSM 15282
Subsystem of EMBL GEMs Algoriphagus ornithinivorans DSM 15282, a genome-scale metabolic model of Algoriphagus ornithinivorans DSM 15282. It holds 49 reactions and 33 genes.
The model file names no subsystems; reactions are grouped by the subsystem or pathway that their identifiers have in BiGG, VMH, KEGG or MetaCyc, so a group may be only a fragment of its pathway.

1. 2 Phosphoglycolate transport inout via proton symport
   H+ [extracellular space] + 2-Phosphoglycolate [extracellular space] ⇌ 2-Phosphoglycolate [cytosol] + H+ [cytosol]

2. Agmatine/putrescine antiporter (periplasm)
   Putrescine [cytosol] + Agmatine [periplasm] ⇌ Agmatine [cytosol] + Putrescine [periplasm]
   Genes: BM073_RS09520

3. L-arabinose transport via proton symport
   L-Arabinose [extracellular space] + H+ [extracellular space] ⇌ L-Arabinose [cytosol] + H+ [cytosol]
   Genes: BM073_RS00575 or BM073_RS03320

4. L aspartate reversible transport via proton symport
   L-Aspartate [extracellular space] + H+ [extracellular space] ⇌ L-Aspartate [cytosol] + H+ [cytosol]
   Genes: BM073_RS10415

5. Cadminum transport out via antiport
   Cadmium [cytosol] + H+ [extracellular space] + Potassium [extracellular space] → H+ [cytosol] + Potassium [cytosol] + Cadmium [extracellular space]
   Genes: BM073_RS17160

6. Cobalt (Co+2) transport via diffusion (extracellular to cytoplasm)
   Co2+ [cytosol] ⇌ Co2+ [extracellular space]
   Genes: corA

7. Copper export via ATPase, EC 3.6.3.4
   ATP [cytosol] + Cu2+ [cytosol] + H2O [cytosol] → ADP [cytosol] + H+ [cytosol] + Phosphate [cytosol] + Cu2+ [extracellular space]
   Genes: BM073_RS02745 or BM073_RS11045

8. Cytidine transport in via proton symport
   Cytidine [extracellular space] + H+ [extracellular space] → Cytidine [cytosol] + H+ [cytosol]
   Genes: BM073_RS03735

9. D-alanine transport via proton symport
   D-Alanine [extracellular space] + H+ [extracellular space] ⇌ D-Alanine [cytosol] + H+ [cytosol]
   Genes: BM073_RS12750

10. Dodecanoate transport via proton symport
   Dodecanoate (n-C12:0) [periplasm] + H+ [periplasm] → Dodecanoate (n-C12:0) [cytosol] + H+ [cytosol]
   Genes: BM073_RS15425

11. Iron (II) transport via ABC system
   ATP [cytosol] + H2O [cytosol] + Fe2+ [extracellular space] → ADP [cytosol] + Fe2+ [cytosol] + H+ [cytosol] + Phosphate [cytosol]
   Genes: feoB or era

12. Iron  III  dicitrate transport via ABC system
   ATP [cytosol] + H2O [cytosol] + 2 Citrate [extracellular space] + Fe3+ [extracellular space] → ADP [cytosol] + 2 Citrate [cytosol] + Fe3+ [cytosol] + H+ [cytosol] + Phosphate [cytosol]
   Genes: BM073_RS00760 or WP_091650924.1

13. Fumarate reversible transport via symport
   Fumarate [extracellular space] + H+ [extracellular space] ⇌ Fumarate [cytosol] + H+ [cytosol]
   Genes: BM073_RS10415

14. D galactose transport in via proton symport
   D-Galactose [extracellular space] + H+ [extracellular space] → D-Galactose [cytosol] + H+ [cytosol]
   Genes: BM073_RS03320

15. Galactitol transport via PEP:Pyr PTS
   Phosphoenolpyruvate [cytosol] + Galactitol [extracellular space] → Galactitol 1-phosphate [cytosol] + Pyruvate [cytosol]

16. D-gluconate transport via proton symport, reversible
   D-Gluconate [extracellular space] + H+ [extracellular space] ⇌ D-Gluconate [cytosol] + H+ [cytosol]
   Genes: BM073_RS17755

17. Glucan transport via ATP transporter
   ATP [cytosol] + H2O [cytosol] + Beta-1,3/1,4-glucan (Barley, n=6, Glc beta1->3,4 Glc) [extracellular space] → ADP [cytosol] + H+ [cytosol] + Phosphate [cytosol] + Beta-1,3/1,4-glucan (Barley, n=6, Glc beta1->3,4 Glc) [cytosol]

18. Glucan transport via ATP transporter
   ATP [cytosol] + H2O [cytosol] + Beta-1,3/1,4-glucan (Barley, n=4, Glc beta1->3,4 Glc) [extracellular space] → ADP [cytosol] + H+ [cytosol] + Phosphate [cytosol] + Beta-1,3/1,4-glucan (Barley, n=4, Glc beta1->3,4 Glc) [cytosol]

19. L glutamate transport via proton symport  reversible
   L-Glutamate [extracellular space] + H+ [extracellular space] ⇌ L-Glutamate [cytosol] + H+ [cytosol]
   Genes: BM073_RS10415

20. Na+/glutamate symport
   L-Glutamate [extracellular space] + Sodium [extracellular space] → L-Glutamate [cytosol] + Sodium [cytosol]
   Genes: BM073_RS10415

21. Glycine betaine transport via proton symport, reversible
   Glycine betaine [extracellular space] + H+ [extracellular space] ⇌ Glycine betaine [cytosol] + H+ [cytosol]
   Genes: BM073_RS10085

22. Glycerol transport via uniport (facilitated diffusion)
   Glycerol [extracellular space] → Glycerol [cytosol]
   Genes: BM073_RS04770

23. Hexadecanoate transport via proton symport
   H+ [periplasm] + Hexadecanoate (n-C16:0) [periplasm] → H+ [cytosol] + Hexadecanoate (n-C16:0) [cytosol]
   Genes: BM073_RS16690

24. Hexanesulfonate transport via ABC system
   ATP [cytosol] + H2O [cytosol] + Hexanesulfonate [extracellular space] → ADP [cytosol] + H+ [cytosol] + Phosphate [cytosol] + Hexanesulfonate [cytosol]

25. Inositol transport in via proton symport
   H+ [extracellular space] + Myo-Inositol [extracellular space] ⇌ H+ [cytosol] + Myo-Inositol [cytosol]

26. Potassium transport via uniport (facilitated diffusion)
   Potassium [extracellular space] → Potassium [cytosol]
   Genes: BM073_RS05795

27. Malate HNa lactate antiporter
   L-Lactate [cytosol] + Sodium [cytosol] + 2 H+ [extracellular space] + L-Malate [extracellular space] → 2 H+ [cytosol] + L-Malate [cytosol] + L-Lactate [extracellular space] + Sodium [extracellular space]
   Genes: nhaC

28. L malate reversible transport via proton symport
   H+ [extracellular space] + L-Malate [extracellular space] ⇌ H+ [cytosol] + L-Malate [cytosol]
   Genes: BM073_RS10415

29. Magnesium transport in/out via permease (no H+)
   Magnesium [extracellular space] → Magnesium [cytosol]
   Genes: corA or mgtE

30. Manganese transport via ABC system, EC 3.6.3.35
   ATP [cytosol] + H2O [cytosol] + Mn2+ [extracellular space] → ADP [cytosol] + H+ [cytosol] + Mn2+ [cytosol] + Phosphate [cytosol]
   Genes: WP_091650626.1 and BM073_RS03880 and BM073_RS03885 and BM073_RS03890

31. Manganese transport in via proton symport
   H+ [extracellular space] + Mn2+ [extracellular space] → H+ [cytosol] + Mn2+ [cytosol]
   Genes: WP_091650921.1

32. Ammonia ireversible transport (periplasm)
   H+ [periplasm] + Ammonium [periplasm] → H+ [cytosol] + Ammonium [cytosol]
   Genes: BM073_RS00105 or BM073_RS08310

33. Nickel transport via ABC system, EC 3.6.3.24
   ATP [cytosol] + H2O [cytosol] + Nickel [extracellular space] → ADP [cytosol] + H+ [cytosol] + Nickel [cytosol] + Phosphate [cytosol]

34. O-antigen unit (O5) translocase
   H+ [periplasm] + Undecaprenyl diphosphate galactose-rhamnose-mannose-abequose-acetyl [cytosol] → H+ [cytosol] + Undecaprenyl diphosphate galactose-rhamnose-mannose-abequose-acetyl [periplasm]

35. O-antigen unit (O5) translocase
   Undecaprenyl diphosphate galactose-rhamnose-mannose-abequose-acetyl [periplasm] → Undecaprenyl diphosphate galactose-rhamnose-mannose-abequose-acetyl [extracellular space]

36. Octadecenoate transport via proton symport
   H+ [periplasm] + Octadecenoate (n-C18:1) [periplasm] → H+ [cytosol] + Octadecenoate (n-C18:1) [cytosol]

37. Phosphate transport in/out via three Na+ symporter
   3 Sodium [extracellular space] + Phosphate [extracellular space] → 3 Sodium [cytosol] + Phosphate [cytosol]
   Genes: BM073_RS11390

38. Inorganic diphosphatase (sodium translocation)
   H2O [cytosol] + Sodium [cytosol] + Diphosphate [cytosol] → H+ [cytosol] + 2 Phosphate [cytosol] + Sodium [extracellular space]
   Genes: BM073_RS14985

39. D ribose transport out via ABC system
   ATP [cytosol] + H2O [cytosol] + D-Ribose [cytosol] → ADP [cytosol] + H+ [cytosol] + Phosphate [cytosol] + D-Ribose [extracellular space]

40. Sulfate transport in via proton symport
   H+ [extracellular space] + Sulfate [extracellular space] → H+ [cytosol] + Sulfate [cytosol]
   Genes: BM073_RS00730 or BM073_RS01240

41. Spermidine transport via ABC system, EC 3.6.3.31
   ATP [cytosol] + H2O [cytosol] + Spermidine [extracellular space] → ADP [cytosol] + H+ [cytosol] + Phosphate [cytosol] + Spermidine [cytosol]

42. Sulfur diffusion
   Sulfur [extracellular space] ⇌ Sulfur [cytosol]
   Genes: none (spontaneous)

43. Thiamine transport via ABC system
   ATP [cytosol] + H2O [cytosol] + Thiamin [extracellular space] → ADP [cytosol] + H+ [cytosol] + Phosphate [cytosol] + Thiamin [cytosol]

44. Thymidine transport in via proton symport
   H+ [extracellular space] + Thymidine [extracellular space] → H+ [cytosol] + Thymidine [cytosol]
   Genes: BM073_RS03735

45. Tetradecanoate transport via proton symport
   H+ [periplasm] + Tetradecanoate (n-C14:0) [periplasm] → H+ [cytosol] + Tetradecanoate (n-C14:0) [cytosol]
   Genes: BM073_RS15425

46. Urate permease
   H+ [extracellular space] + Urate [extracellular space] ⇌ H+ [cytosol] + Urate [cytosol]

47. Oligo-xylan ABC transport
   ATP [cytosol] + H2O [cytosol] + Xylan (4 backbone units, 1 glcur side chain) [extracellular space] → ADP [cytosol] + H+ [cytosol] + Phosphate [cytosol] + Xylan (4 backbone units, 1 glcur side chain) [cytosol]

48. D-xylose transport in via proton symport
   H+ [extracellular space] + D-Xylose [extracellular space] → H+ [cytosol] + D-Xylose [cytosol]
   Genes: BM073_RS03320

49. Zinc transport out via antiport
   Zinc [cytosol] + H+ [extracellular space] + Potassium [extracellular space] → H+ [cytosol] + Potassium [cytosol] + Zinc [extracellular space]
   Genes: BM073_RS17160

Genes: BM073_RS09520, BM073_RS00575, BM073_RS03320, BM073_RS10415, BM073_RS17160, corA, BM073_RS02745, BM073_RS11045, BM073_RS03735, BM073_RS12750, BM073_RS15425, feoB, era, BM073_RS00760, WP_091650924.1, BM073_RS17755, BM073_RS10085, BM073_RS04770, BM073_RS16690, BM073_RS05795, nhaC, mgtE, WP_091650626.1, BM073_RS03880, BM073_RS03885, BM073_RS03890, WP_091650921.1, BM073_RS00105, BM073_RS08310, BM073_RS11390, BM073_RS14985, BM073_RS00730, BM073_RS01240